GDP-alpha-D-mannose biosynthesis in Methylophaga nitratireducenticrescens

Class: Nucleotide-sugar biosynthesis. Proteins placed by automatic annotation (unreviewed entries).

Sub-pathway: GDP-alpha-D-mannose from alpha-D-mannose 1-phosphate (GTP route)
Step 1 of 1: mannose-1-phosphate guanylyltransferase (EC 2.7.7.13). Genes: Q7A_1398 (I1XIK9)
  alpha-D-mannose 1-phosphate + GTP + H(+) = GDP-alpha-D-mannose + diphosphate [RHEA:15229]
